UDP-α-D-galactose biosynthesis

Organism: Dianthus caryophyllus
Source: CarnationCyc enzyme list, placed on PMN pathways by enzyme name (computationally predicted pathway/genome database)

Reaction steps:
1. UDP-α-D-glucose <=> UDP-α-D-galactose (EC 5.1.3.2; UDPGLUCEPIM-RXN)
   enzyme: UDP-glucose 4-epimerase, encoded by DCA56586, DCA46617, DCA54107, DCA16862

Genes (4): DCA56586, DCA46617, DCA54107, DCA16862

Identifier: PWY-7344
Synonyms: UDP-D-galactose biosynthesis
Pathway class: UDP-sugar Biosynthesis
Linked pathways: UDP-α-D-glucose -> UDP-α-D-glucose biosynthesis I
Evidence in the reference record: experimental

Summary (from the reference record of this pathway):
UDP-α-D-galactose is the activated form of D-galactopyranose. While it is often produced as an intermediate of galactose catabolism (see D-galactose degradation I (Leloir pathway)), this nucleotide sugar is also involved in the production of many types of polysaccharides, glycans, and glycoconjugates in both prokaryotes and eukaryotes. In prokaryotes, UDP-α-D-galactose is a common precursor for O-antigens and S-layer polysaccharides (see superpathway of UDP-glucose-derived O-antigen building blocks biosynthesis), protein glycosylation (see for example protein O-glycosylation (bacterial)) and cell wall polymers (see mycolyl-arabinogalactan-peptidoglycan complex biosynthesis). A few examples for eukaryotic polysaccharides whose biosynthesis requires UDP-α-D-galactose include xyloglucans (xyloglucan biosynthesis), glycolipids (galactolipid biosynthesis I), glycosaminoglycans (glycosaminoglycan-protein linkage region biosynthesis), glycoalkaloids (α-solanine/α-chaconine biosynthesis), fagopyritols (A series fagopyritols biosynthesis) and saponins (soybean saponin I biosynthesis).
